Organism: Trifolium pratense
Source: MapMan bin assignment (PLAZA 5.0)

Genes assigned to this bin (1):
- TPR.G9835

MapMan bin: Chromatin organisation > nucleosome remodeling > SWI/SNF chromatin remodeling complexes > BAF-type modules > component GLTSCR
Identifier: 12.4.1.2.4
Parent bin: Chromatin organisation > nucleosome remodeling > SWI/SNF chromatin remodeling complexes > BAF-type modules
